Organism: Micromonas commoda
Source: MapMan bin assignment (PLAZA 5.0)

Pyridoxal kinase (1):
MCO05G093

MapMan bin: Coenzyme metabolism > pyridoxalphosphate biosynthesis > salvage biosynthetic pathway
Identifier: 7.7.2
Parent bin: Coenzyme metabolism > pyridoxalphosphate biosynthesis
Child terms with annotated genes: Coenzyme metabolism > pyridoxalphosphate biosynthesis > salvage biosynthetic pathway > pyridoxal kinase (SNO1/SOS4) (1)
